Plastid glycolysis

Organism: Synechocystis sp. PCC 6803
Source: Plant Reactome R-SPC-1119424; GO: glycolytic process (GO:0006096)

Inferred computationally, by protein orthology, from the curated rice pathway; names of forms and residue numbers follow that pathway's proteins.

Part of: Carbohydrate metabolism

Steps in order:

Reaction 1: dihydroxyacetone phosphate <=> D-glyceraldehyde 3-phosphate [plastid]
DHAP → GA3P
Location: plastid stroma
Catalyst: tpiA, triose-phosphate isomerase activity (EC 5.3.1.1)
Where:
  DHAP = glycerone phosphate(2-)
  GA3P = D-glyceraldehyde 3-phosphate(2-)
Next: step 2

Reaction 2: D-glyceraldehyde 3-phosphate + NADP+ + orthophosphate <=> 1,3-bisphospho-D-glycerate + NADPH + H+ [plastid]
GA3P + NADP+ + Pi → 1,3-Bisphospho-D-glycerate + NADPH + H+
Location: plastid stroma
Catalyst: GAPDH complex, glyceraldehyde-3-phosphate dehydrogenase (NADP+) (phosphorylating) activity (EC 1.2.1.13)
Where:
  1,3-Bisphospho-D-glycerate = 3-phosphonato-D-glyceroyl phosphate(4-)
  GAPDH complex = complex of 2 Ghost homologue of GAPA (LOC_OS04G38600.1), 2 gap2

Members (2): gap2, tpiA